Organism: Desulfoluna spongiiphila. Proteins placed by automatic annotation (unreviewed entries).

Other members. Genes: SAMN05216233_102148 (A0A1G5BQQ4), SAMN05216233_104130 (A0A1G5DD92)

Pathway: methylamine degradation (one-carbon metabolism) in Desulfoluna spongiiphila.
